A KEGG organism pathway
Organism: Candidatus Methylopumilus planktonicus (Prokaryotes > Bacteria > Betaproteobacteria > Methylopumilus)
The steps and any description are KEGG's general ones. This genome's genes are matched to them by orthology.

Interactions and regulation (reference wiring, genes placed by orthology):
  Key: -> activation, -| inhibition, => induced expression, =| repressed expression, --- binding, -+- dissociation, ..> indirect effect, -/- lost interaction, ... state change.
  iscS/BN1208_1003 [iscS] -> BN1208_0074 [tusA]
  BN1208_0736 [moaD] --- BN1208_0072 [moeB]
  BN1208_0736 [moaD] -> moaE
  iscS/BN1208_1003 [iscS] -> BN1208_0072 [moeB]

Genes:
  BN1208_1003: Cysteine desulfurase [K04487; EC 2.8.1.7]
  iscS (BN1208_1004): cysteine desulfurase used in synthesis of Fe-S cluster (tRNA 4-thiouridine sulfurtransferase) [K04487; EC 2.8.1.7]
  BN1208_0074: preprotein translocase subunit TatC [K04085; EC 2.8.1.-]
  trmU (BN1208_0382): tRNA (5-methylaminomethyl-2-thiouridylate)-methyltransferase [K00566; EC 2.8.1.13]
  moaE (BN1208_0737): molybdopterin synthase, large subunit [K03635; EC 2.8.1.12]
  moaA (BN1208_1196): Cyclic pyranopterin monophosphate synthase [K03639; EC 4.1.99.22]
  BN1208_0736: Molybdopterin converting factor subunit 1 [K03636]
  BN1208_0072: UBA/THIF-type NAD/FAD binding protein [K21029; EC 2.7.7.80]
  moaC (BN1208_0143): Cyclic pyranopterin monophosphate synthase accessory protein [K03637; EC 4.6.1.17]
  mogA (BN1208_1116): molybdochelatase MogA, involved in Moco biosynthesis [K03831; EC 2.7.7.75]
  BN1208_1342: conserved protein of unknown function [K03154]

The pathway described above: Sulfur relay system - Candidatus Methylopumilus planktonicus
KEGG pathway mbat04122
Class: Genetic Information Processing > Folding, sorting and degradation
